Pyruvate fermentation in Thermosyntropha lipolytica DSM 11003

Class: Fermentation. Proteins placed by automatic annotation (unreviewed entries).

Sub-pathway: formate from pyruvate
Step 1 of 1: formate C-acetyltransferase (EC 2.3.1.54). Genes: SAMN02745221_01567 (A0A1M5PVA2)
  formate + acetyl-CoA = pyruvate + CoA [RHEA:11844]
